Pathway: One carbon pool by folate - Rodentibacter haemolyticus
KEGG pathway rhae00670
Organism: Rodentibacter haemolyticus (Prokaryotes > Bacteria > other Gammaproteobacteria > Rodentibacter)
Derived from the reference map by orthology, which does not show that the pathway is active here.
Only part of this genome's gene assignments is listed here.
Class: Metabolism > Metabolism of cofactors and vitamins

[C1-unit interconversion, prokaryotes (module M00140, partly present)]
1. Tetrahydrofolate <=> 5,10-Methylenetetrahydrofolate. 5,10-Methylenetetrahydrofolate + Glycine + H2O <=> Tetrahydrofolate + L-Serine (R00945, EC 2.1.2.1). Catalysed by glycine hydroxymethyltransferase: IHV77_05410.
2. 5,10-Methylenetetrahydrofolate <=> 5,10-Methenyltetrahydrofolate. 5,10-Methylenetetrahydrofolate + NADP+ <=> 5,10-Methenyltetrahydrofolate + NADPH (R01220, EC 1.5.1.5). Catalysed by methylenetetrahydrofolate dehydrogenase (NADP+) / methenyltetrahydrofolate cyclohydrolase: folD (IHV77_08150).
3. 5,10-Methenyltetrahydrofolate <=> 10-Formyltetrahydrofolate. 5,10-Methenyltetrahydrofolate + H2O <=> 10-Formyltetrahydrofolate + H+ (R01655, EC 3.5.4.9). Catalysed by methylenetetrahydrofolate dehydrogenase (NADP+) / methenyltetrahydrofolate cyclohydrolase: folD.
4. 10-Formyltetrahydrofolate <=> Tetrahydrofolate. Reaction R00943.

[Further reactions]
- L-Methionine => S-Adenosyl-L-methionine. Orthophosphate + Diphosphate + S-Adenosyl-L-methionine <=> ATP + L-Methionine + H2O (R00177, EC 2.5.1.6). Catalysed by S-adenosylmethionine synthetase: metK (IHV77_10285).
- 5-Methyltetrahydrofolate <=> Tetrahydrofolate. 5-Methyltetrahydrofolate + L-Homocysteine <=> Tetrahydrofolate + L-Methionine (R00946, EC 2.1.1.13). Catalysed by 5-methyltetrahydrofolate--homocysteine methyltransferase: metH (IHV77_04705).
- 5,10-Methylenetetrahydrofolate <=> Dihydrofolate. dUMP + 5,10-Methylenetetrahydrofolate <=> Dihydrofolate + dTMP (R02101, EC 2.1.1.45). Catalysed by thymidylate synthase: IHV77_07880.
- Dihydrofolate <=> Tetrahydrofolate. Tetrahydrofolate + NAD+ <=> Dihydrofolate + NADH + H+ (R00936, EC 1.5.1.3). Catalysed by dihydrofolate reductase: folA (IHV77_07550).
- Dihydrofolate <=> Tetrahydrofolate. Tetrahydrofolate + NADP+ <=> Dihydrofolate + NADPH + H+ (R00939, EC 1.5.1.3). Catalysed by dihydrofolate reductase: folA.
- 5,10-Methylenetetrahydrofolate => 5-Methyltetrahydrofolate. 5-Methyltetrahydrofolate + NAD+ <=> 5,10-Methylenetetrahydrofolate + NADH + H+ (R07168, EC 1.5.1.54). Catalysed by methylenetetrahydrofolate reductase (NADH): metF (IHV77_11545).
- Folinic acid => 5,10-Methenyltetrahydrofolate. ATP + Folinic acid + H+ <=> ADP + Orthophosphate + 5,10-Methenyltetrahydrofolate (R02301, EC 6.3.3.2). Catalysed by 5-formyltetrahydrofolate cyclo-ligase: IHV77_04730.
- 5,10-Methenyltetrahydrofolate => Tetrahydrofolate. 5'-Phosphoribosylglycinamide + 5,10-Methenyltetrahydrofolate + H2O <=> 5'-Phosphoribosyl-N-formylglycinamide + Tetrahydrofolate (R04326, EC 2.1.2.2). Catalysed by phosphoribosylglycinamide formyltransferase 1: purN (IHV77_03545).
- 10-Formyltetrahydrofolate => Tetrahydrofolate. 10-Formyltetrahydrofolate + H2O <=> Formate + Tetrahydrofolate (R00944, EC 3.5.1.10). Catalysed by formyltetrahydrofolate deformylase: purU (IHV77_01340).
- 10-Formyltetrahydrofolate <=> Tetrahydrofolate. 10-Formyltetrahydrofolate + 5'-Phosphoribosylglycinamide <=> Tetrahydrofolate + 5'-Phosphoribosyl-N-formylglycinamide (R04325, EC 2.1.2.2). Catalysed by phosphoribosylglycinamide formyltransferase 1: purN.
- 10-Formyltetrahydrofolate <=> Tetrahydrofolate. 10-Formyltetrahydrofolate + 1-(5'-Phosphoribosyl)-5-amino-4-imidazolecarboxamide <=> Tetrahydrofolate + 1-(5'-Phosphoribosyl)-5-formamido-4-imidazolecarboxamide (R04560, EC 2.1.2.3). Catalysed by phosphoribosylaminoimidazolecarboxamide formyltransferase / IMP cyclohydrolase: purH (IHV77_05420).
- Folate => Tetrahydrofolate. Tetrahydrofolate + 2 NAD+ <=> Folate + 2 NADH + 2 H+ (R00937, EC 1.5.1.3). Catalysed by dihydrofolate reductase: folA.
- Folate => Tetrahydrofolate. Tetrahydrofolate + 2 NADP+ <=> Folate + 2 NADPH + 2 H+ (R00940, EC 1.5.1.3). Catalysed by dihydrofolate reductase: folA.
- Folate <=> Dihydrofolate. Dihydrofolate + NAD+ <=> Folate + NADH + H+ (R02235, EC 1.5.1.3). Catalysed by dihydrofolate reductase: folA.
- Folate <=> Dihydrofolate. Dihydrofolate + NADP+ <=> Folate + NADPH + H+ (R02236, EC 1.5.1.3). Catalysed by dihydrofolate reductase: folA.

[Other genes on the map]
- lpdA (IHV77_03225): dihydrolipoyl dehydrogenase [K00382; EC 1.8.1.4]

[Modules complete in this genome]
- Tetrahydrofolate biosynthesis, GTP => THF (M00126)
